# Solute transport > carrier-mediated transport > CDF superfamily > CaCA family > magnesium cation:proton antiporter (MHX)

Organism: Cucumis sativus L.
Source: MapMan bin assignment (PLAZA 5.0)

Genes assigned to this bin (1):
- CsaV3_4G000840

Identifier: 24.2.9.1.3
Parent bin: Solute transport > carrier-mediated transport > CDF superfamily > CaCA family
